# Methane metabolism - Sphingomonas paludis CJ99
KEGG pathway spaf00680
Organism: Sphingomonas paludis CJ99 (Prokaryotes > Bacteria > Alphaproteobacteria > Sphingomonadales)
Derived from the reference map by orthology, which does not show that the pathway is active here.
Only part of this genome's gene assignments is listed here.
Class: Metabolism > Energy metabolism

[Reactions]
* Acetate <=> Acetyl-CoA. ATP + Acetate + CoA <=> AMP + Diphosphate + Acetyl-CoA (R00235, EC 6.2.1.1). Catalysed by acetyl-CoA synthetase: acs (ACPVPU_15235).
* 2-Phospho-D-glycerate <=> 3-Phospho-D-glycerate (R01518, EC 5.4.2.11). Catalysed by 2,3-bisphosphoglycerate-dependent phosphoglycerate mutase: gpmA (ACPVPU_02060).
